# Taurine and hypotaurine metabolism - Candidatus Nitrospira kreftii
KEGG pathway nkf00430
Organism: Candidatus Nitrospira kreftii (Prokaryotes > Bacteria > Nitrospirota > Nitrospira)
Projected from a reference pathway through KEGG orthologs, so not all of it need apply to this organism.
Class: Metabolism > Metabolism of other amino acids

Reactions:
* Acetyl phosphate <=> Acetate. ATP + Acetate <=> ADP + Acetyl phosphate (R00315, EC 2.7.2.1). Catalysed by acetate kinase: Nkreftii_000113.
* L-Alanine <=> Pyruvate. L-Alanine + NAD+ + H2O <=> Pyruvate + Ammonia + NADH + H+ (R00396, EC 1.4.1.1). Catalysed by alanine dehydrogenase: Nkreftii_002473.
